Lisuride Dopamine Agonist Action Pathway (SMP0126654, PW128257)

Organism: Homo sapiens
Category: Metabolite Pathway / Drug Action

Description:
Lisuride is an anti-Parkinson drug chemically related to the dopaminergic ergoline Parkinson's drugs. Lisuride binds to the 5-HT(1A) and 5-HT(2A/2C) receptors. Lisuride is an ergot derivative that acts as an agonist at dopamine D2 receptors (dopamine agonists). It may also act as an antagonist at dopamine D1 receptors, and as an agonist at some serotonin receptors (serotonin agonists).

Proteins:
D(2) dopamine receptor (DRD2, P14416); D(3) dopamine receptor (DRD3, P35462); Voltage-dependent P/Q-type calcium channel subunit alpha-1A (CACNA1A, O00555); Voltage-dependent L-type calcium channel subunit beta-1 (CACNB1, Q02641); Voltage-dependent calcium channel subunit alpha-2/delta-2 (CACNA2D2, Q9NY47); Sodium-dependent dopamine transporter (SLC6A3, Q01959); Vesicle-associated membrane protein 2 (VAMP2, P63027); Synaptic vesicular amine transporter (SLC18A2, Q05940); Aromatic-L-amino-acid decarboxylase (DDC, P20711); Tyrosine 3-monooxygenase (TH, P07101)

Compounds and other labels in the diagram:
Calcium; Carbon dioxide; Dihydrobiopterin; Dopamine; L-Dopa; L-Tyrosine; Lisuride; Oxygen; Pyridoxal 5'-phosphate; Sodium; Tetrahydrobiopterin; Water

Reactions among these elements:
1. L-Tyrosine => L-Dopa; enzyme: Tyrosine 3-monooxygenase (TH)
2. L-Dopa => Dopamine + Carbon dioxide; enzyme: Aromatic-L-amino-acid decarboxylase (DDC)

References:
PMID 31869150, PMID 2590185, PMID 1612608, PMID 1540578, PMID 2887169, PMID 2882428, PMID 2888085, PMID 11176968, PMID 10049321, PMID 8898206, PMID 1385409, PMID 1309651, PMID 7916667, PMID 9880589, PMID 10766861, PMID 10762351, PMID 1359373, PMID 1406597, PMID 8302271, PMID 16650084, PMID 2129115, PMID 8415635, PMID 17313651, PMID 1976629